Organism: Leptospira tipperaryensis. Proteins placed by automatic annotation (unreviewed entries).

Sub-pathway: D-alanine from L-alanine
Step 1 of 1: alanine racemase (EC 5.1.1.1). Genes: alr (A0128_21530, A0A1D7V410)
  L-alanine = D-alanine [RHEA:20249]

Pathway: D-alanine biosynthesis (amino-acid biosynthesis) in Leptospira tipperaryensis.
